Fibrinogen

Organism: Rattus norvegicus

Subunits
Fibrinogen alpha chain (Fga, UniProt P06399). Cleaved by the protease thrombin to yield monomers which, together with fibrinogen beta (FGB) and fibrinogen gamma (FGG), polymerize to form an insoluble fibrin matrix. Fibrin has a major function in hemostasis as one of the primary components of blood clots. In addition, functions during the early stages of wound repair to stabilize the lesion and guide cell migration during re-epithelialization. Was originally thought to be essential for platelet aggregation, based on in vitro studies using anticoagulated blood. However, subsequent studies have shown that it is not absolutely required for thrombus formation in vivo. Enhances expression of SELP in activated platelets via an ITGB3-dependent pathway. Maternal fibrinogen is essential for successful pregnancy. Fibrin deposition is also associated with infection, where it protects against IFNG-mediated hemorrhage. May also facilitate the immune response via both innate and T-cell mediated pathways.
Fibrinogen beta chain (Fgb, UniProt Q7TME5). Cleaved by the protease thrombin to yield monomers which, together with fibrinogen alpha (FGA) and fibrinogen gamma (FGG), polymerize to form an insoluble fibrin matrix. Fibrin has a major function in hemostasis as one of the primary components of blood clots. In addition, functions during the early stages of wound repair to stabilize the lesion and guide cell migration during re-epithelialization. Was originally thought to be essential for platelet aggregation, based on in vitro studies using anticoagulated blood. However subsequent studies have shown that it is not absolutely required for thrombus formation in vivo. Enhances expression of SELP in activated platelets. Maternal fibrinogen is essential for successful pregnancy. Fibrin deposition is also associated with infection, where it protects against IFNG-mediated hemorrhage. May also facilitate the antibacterial immune response via both innate and T-cell mediated pathways.
Fibrinogen gamma chain (Fgg, UniProt Q68FY3). Together with fibrinogen alpha (FGA) and fibrinogen beta (FGB), polymerizes to form an insoluble fibrin matrix. Has a major function in hemostasis as one of the primary components of blood clots. In addition, functions during the early stages of wound repair to stabilize the lesion and guide cell migration during re-epithelialization. Was originally thought to be essential for platelet aggregation, based on in vitro studies using anticoagulated blood. However, subsequent studies have shown that it is not absolutely required for thrombus formation in vivo. Enhances expression of SELP in activated platelets via an ITGB3-dependent pathway. Maternal fibrinogen is essential for successful pregnancy. Fibrin deposition is also associated with infection, where it protects against IFNG-mediated hemorrhage. May also facilitate the antibacterial immune response via both innate and T-cell mediated pathways.

Reactions it takes part in
Fibrinogen => Fibrin (loose); catalysed by Thrombin